Organism: Zea mays CML322
Source: MaizeGDB_E2P2_CML322 E2P2 pathway table (computationally predicted pathway/genome database)

Reaction steps:
1. chorismate => isochorismate (EC 5.4.4.2)
   enzyme: isochorismate synthase, encoded by Zm00025ab322340
2. isochorismate => salicylate + pyruvate (EC 4.2.99.21)
   no enzyme is linked to this step in the database

Genes (1): Zm00025ab322340

The pathway described above is: salicylate biosynthesis I

Identifier: PWY-6406
Synonyms: salicylic acid biosynthesis
Pathway class: Salicylate Biosynthesis
Linked pathways: salicylate -> volatile benzenoid biosynthesis I (ester formation)
Evidence in the reference record: experimental
References: PMID 18451262, 11734859

Summary (from the reference record of this pathway):
Salicylate is an aromatic compound that is is common throughout the plant kingdom and is also found in some bacteria. Several bacterial genera utilize salicylate as a building block for low-molecular-weight organic Fe3+ chelators (siderophores), such as yersiniabactin in Yersinia pestis and Yersinia enterocolitica, pyochelin in Pseudomonas aeruginosa, and mycobactin in Mycobacterium tuberculosis. In bacteria salicylate is derived from chorismate in two steps, via isochorismate, as described in this pathway. Salicylate is also important in plants, where it induces flowering and is involved in resistance against pathogen infection through the systematic acquired resistance mechanism [PMID 15283665, 12873532]. While plants can make salicylate in more than one pathway (see salicylate biosynthesis II), genetic studies in Arabidopsis have shown that the bulk of salicylate is produced from chorismate [PMID 11734859]. In poplar, in contrast, it appears that the majority of salicylate is produced from the phenylpropanoid pathway [PMID 19996170, 16945088] (see salicylate biosynthesis II), however, an ICS enzyme from poplar is capable of increased SA production in Arabidopsis mutants that have reduced SA biosynthesis [PMID 19996170].
